Organism: Ictidomys tridecemlineatus
Source: Rat Genome Database Pathway Ontology annotations
Evidence codes: ISO sequence orthology

Genes annotated directly (8):
- Vhl (von Hippel-Lindau tumor suppressor): ISO PMID:22035299
- Kdm5c (lysine demethylase 5C): ISO PMID:21654818
- Kdm6a (lysine demethylase 6A): ISO PMID:21654818
- Sdhb (succinate dehydrogenase complex iron sulfur subunit B): ISO PMID:21771581
- Pbrm1 (polybromo 1): ISO PMID:21654818
- Setd2 (SET domain containing 2, histone lysine methyltransferase): ISO PMID:21654818
- Fh (fumarate hydratase): ISO PMID:17211469
- Sdhd (succinate dehydrogenase complex subunit D): ISO PMID:21771581

Pathway: renal cell carcinoma pathway
Renal cell cancer, although representing a small percentage of human neoplasms, has one of the highest rates of mortality amongst genitourinary cancers. Several mutated genes and associated altered pathways have been implicated in the condition but many more remain to be elucidated.
Identifier: PW:0001017
Synonyms: adenocarcinoma of kidney pathway; hypernephroma pathway; RCC pathway; renal cell cancer pathway
Parent terms: is a urogenital cancer pathway
